Organism: Eragrostis curvula
Source: MapMan bin assignment (PLAZA 5.0)

Genes assigned to this bin (5):
EJB05_44941, EJB05_09442, EJB05_34423, EJB05_09428, EJB05_16550

MapMan bin: External stimuli response > damage > elicitor peptide precursor (proPEP)
Identifier: 26.8.1
Parent bin: External stimuli response > damage
